Organism: Nocardiopsis dassonvillei subsp. dassonvillei DSM 43111. Proteins placed by automatic annotation (unreviewed entries).

Member: phosphate acyltransferase (EC 2.3.1.274). Genes: plsX (Ndas_4155, D7AV00)
  a fatty acyl-[ACP] + phosphate = an acyl phosphate + holo-[ACP] [RHEA:42292]
Other members. Genes: Ndas_0652 (D7AYB2)

Pathway: phospholipid metabolism (lipid metabolism) in Nocardiopsis dassonvillei subsp. dassonvillei DSM 43111.
